Purine metabolism - Sanguibacter sp. HDW7
KEGG pathway sanw00230
Organism: Sanguibacter sp. HDW7 (Prokaryotes > Bacteria > Actinomycetota > Sanguibacter)
The steps and any description are KEGG's general ones. This genome's genes are matched to them by orthology.
Class: Metabolism > Nucleotide metabolism

[Guanine ribonucleotide biosynthesis, IMP => GDP,GTP (module M00050, complete in this genome)]
Step 1: IMP => Xanthosine 5'-phosphate. IMP + NAD+ + H2O <=> Xanthosine 5'-phosphate + NADH + H+ (R01130, EC 1.1.1.205). Catalysed by IMP dehydrogenase: guaB (G7063_03440), G7063_03500.
Step 2: Xanthosine 5'-phosphate => GMP. ATP + Xanthosine 5'-phosphate + Ammonia <=> AMP + Diphosphate + GMP (R01230, EC 6.3.5.2). Catalysed by GMP synthase (glutamine-hydrolysing): G7063_00815, guaA (G7063_03555). Alternatively: ATP + Xanthosine 5'-phosphate + L-Glutamine + H2O <=> AMP + Diphosphate + GMP + L-Glutamate (R01231, EC 6.3.5.2). Catalysed by GMP synthase (glutamine-hydrolysing): G7063_00815, guaA.
Step 3: GMP <=> GDP. ATP + GMP <=> ADP + GDP (R00332, EC 2.7.4.8). Catalysed by guanylate kinase: gmk (G7063_07905).
Step 4: GDP <=> GTP. ATP + GDP <=> ADP + GTP (R00330, EC 2.7.4.6). Catalysed by nucleoside-diphosphate kinase: ndk (G7063_05905).

[Adenine ribonucleotide biosynthesis, IMP => ADP,ATP (module M00049, complete in this genome)]
Step 1: IMP => N6-(1,2-Dicarboxyethyl)-AMP. GTP + IMP + L-Aspartate <=> GDP + Orthophosphate + N6-(1,2-Dicarboxyethyl)-AMP (R01135, EC 6.3.4.4). Catalysed by adenylosuccinate synthase: G7063_13700.
Step 2: N6-(1,2-Dicarboxyethyl)-AMP => AMP. N6-(1,2-Dicarboxyethyl)-AMP <=> Fumarate + AMP (R01083, EC 4.3.2.2). Catalysed by adenylosuccinate lyase: purB (G7063_14050).
Step 3: AMP <=> ADP. ATP + AMP <=> 2 ADP (R00127, EC 2.7.4.3). Catalysed by adenylate kinase: G7063_03255.
Step 4: ADP <=> ATP. ATP + NDP <=> ADP + Nucleoside triphosphate (R00331, EC 2.7.4.6). Catalysed by nucleoside-diphosphate kinase: ndk.

[Deoxyribonucleotide biosynthesis, ADP/GDP/CDP/UDP => dATP/dGTP/dCTP/dUTP (module M00053, complete in this genome)]
Step 1: ADP => dADP. dADP + Thioredoxin disulfide + H2O <=> Thioredoxin + ADP (R02017, EC 1.17.4.1). Catalysed by ribonucleoside-diphosphate reductase alpha chain: nrdE (G7063_10405); ribonucleoside-diphosphate reductase beta chain: nrdF (G7063_10395).
Step 2: dADP <=> dATP. ATP + dADP <=> ADP + dATP (R01137, EC 2.7.4.6). Catalysed by nucleoside-diphosphate kinase: ndk.
Step 3: New starting compound: GDP => dGDP. dGDP + Thioredoxin disulfide + H2O <=> GDP + Thioredoxin (R02019, EC 1.17.4.1). Catalysed by ribonucleoside-diphosphate reductase alpha chain: nrdE; ribonucleoside-diphosphate reductase beta chain: nrdF.
Step 4: dGDP <=> dGTP. ATP + dGDP <=> ADP + dGTP (R01857, EC 2.7.4.6). Catalysed by nucleoside-diphosphate kinase: ndk.
Step 5: New starting compound: CDP => dCDP. dCDP + Thioredoxin disulfide + H2O <=> Thioredoxin + CDP (R02024, EC 1.17.4.1). Catalysed by ribonucleoside-diphosphate reductase alpha chain: nrdE; ribonucleoside-diphosphate reductase beta chain: nrdF.
Step 6: dCDP => dCTP. ATP + dCDP <=> ADP + dCTP (R02326, EC 2.7.4.6). Catalysed by nucleoside-diphosphate kinase: ndk.
Step 7: New starting compound: UDP => dUDP. dUDP + Thioredoxin disulfide + H2O <=> Thioredoxin + UDP (R02018, EC 1.17.4.1). Catalysed by ribonucleoside-diphosphate reductase alpha chain: nrdE; ribonucleoside-diphosphate reductase beta chain: nrdF.
Step 8: dUDP => dUTP. ATP + dUDP <=> ADP + dUTP (R02331, EC 2.7.4.6). Catalysed by nucleoside-diphosphate kinase: ndk.

[De novo purine biosynthesis, PRPP + glutamine => IMP (module M00048, partly present)]
Step 1: 5-Phospho-alpha-D-ribose 1-diphosphate + L-Glutamine => 5-Phosphoribosylamine. 5-Phosphoribosylamine + Diphosphate + L-Glutamate <=> L-Glutamine + 5-Phospho-alpha-D-ribose 1-diphosphate + H2O (R01072, EC 2.4.2.14). Catalysed by amidophosphoribosyltransferase: G7063_13380.
Step 2: 5-Phosphoribosylamine => 5'-Phosphoribosylglycinamide. ATP + 5-Phosphoribosylamine + Glycine <=> ADP + Orthophosphate + 5'-Phosphoribosylglycinamide (R04144, EC 6.3.4.13). Catalysed by phosphoribosylamine---glycine ligase: purD (G7063_13690).
Step 3: 5'-Phosphoribosylglycinamide => 5'-Phosphoribosyl-N-formylglycinamide. 10-Formyltetrahydrofolate + 5'-Phosphoribosylglycinamide <=> Tetrahydrofolate + 5'-Phosphoribosyl-N-formylglycinamide (R04325, EC 2.1.2.2). Catalysed by phosphoribosylglycinamide formyltransferase 1: G7063_03635.
Step 4: 5'-Phosphoribosyl-N-formylglycinamide => 2-(Formamido)-N1-(5'-phosphoribosyl)acetamidine. ATP + 5'-Phosphoribosyl-N-formylglycinamide + L-Glutamine + H2O <=> ADP + Orthophosphate + 2-(Formamido)-N1-(5'-phosphoribosyl)acetamidine + L-Glutamate (R04463, EC 6.3.5.3). Catalysed by phosphoribosylformylglycinamidine synthase subunit PurS: purS (G7063_13635); phosphoribosylformylglycinamidine synthase subunit PurQ / glutaminase: purQ (G7063_13630); phosphoribosylformylglycinamidine synthase subunit PurL: purL (G7063_13455).
Step 5: 2-(Formamido)-N1-(5'-phosphoribosyl)acetamidine => Aminoimidazole ribotide. ATP + 2-(Formamido)-N1-(5'-phosphoribosyl)acetamidine <=> ADP + Orthophosphate + Aminoimidazole ribotide (R04208, EC 6.3.3.1). Catalysed by phosphoribosylformylglycinamidine cyclo-ligase: G7063_13375.
Step 6: Aminoimidazole ribotide => 5-Carboxyamino-1-(5-phospho-D-ribosyl)imidazole. ATP + Aminoimidazole ribotide + HCO3- <=> ADP + Orthophosphate + 5-Carboxyamino-1-(5-phospho-D-ribosyl)imidazole (R07404, EC 6.3.4.18). Catalysed by 5-(carboxyamino)imidazole ribonucleotide synthase: G7063_11295.
Step 7: 5-Carboxyamino-1-(5-phospho-D-ribosyl)imidazole <=> 1-(5-Phospho-D-ribosyl)-5-amino-4-imidazolecarboxylate (R07405, EC 5.4.99.18). Catalysed by 5-(carboxyamino)imidazole ribonucleotide mutase: purE (G7063_11290).
Step 8: 1-(5-Phospho-D-ribosyl)-5-amino-4-imidazolecarboxylate <=> 1-(5'-Phosphoribosyl)-5-amino-4-(N-succinocarboxamide)-imidazole. Reaction R04591. No gene is listed for this step.
Step 9: 1-(5'-Phosphoribosyl)-5-amino-4-(N-succinocarboxamide)-imidazole <=> 1-(5'-Phosphoribosyl)-5-amino-4-imidazolecarboxamide. 1-(5'-Phosphoribosyl)-5-amino-4-(N-succinocarboxamide)-imidazole <=> Fumarate + 1-(5'-Phosphoribosyl)-5-amino-4-imidazolecarboxamide (R04559, EC 4.3.2.2). Catalysed by adenylosuccinate lyase: purB.
Step 10: 1-(5'-Phosphoribosyl)-5-amino-4-imidazolecarboxamide => 1-(5'-Phosphoribosyl)-5-formamido-4-imidazolecarboxamide. 10-Formyltetrahydrofolate + 1-(5'-Phosphoribosyl)-5-amino-4-imidazolecarboxamide <=> Tetrahydrofolate + 1-(5'-Phosphoribosyl)-5-formamido-4-imidazolecarboxamide (R04560, EC 2.1.2.3). Catalysed by phosphoribosylaminoimidazolecarboxamide formyltransferase / IMP cyclohydrolase: purH (G7063_03660).
Step 11: 1-(5'-Phosphoribosyl)-5-formamido-4-imidazolecarboxamide <=> IMP. IMP + H2O <=> 1-(5'-Phosphoribosyl)-5-formamido-4-imidazolecarboxamide (R01127, EC 3.5.4.10). Catalysed by phosphoribosylaminoimidazolecarboxamide formyltransferase / IMP cyclohydrolase: purH.

[Adenine ribonucleotide degradation, AMP => Urate (module M00958, partly present)]
Step 1: AMP => IMP. Reaction R00181. No gene is listed for this step.
Step 2: IMP => Inosine. IMP + H2O <=> Inosine + Orthophosphate (R01126, EC 3.1.3.5). Catalysed by 5'-nucleotidase: G7063_03775; 5'-nucleotidase: G7063_13750; 5'/3'-nucleotidase: G7063_02065.
Step 3: From the substrate of step 1: AMP => Adenosine. AMP + H2O <=> Adenosine + Orthophosphate (R00183, EC 3.1.3.5). Catalysed by 5'-nucleotidase: G7063_03775; 5'-nucleotidase: G7063_13750; 5'/3'-nucleotidase: G7063_02065.
Step 4: Adenosine => Inosine. Adenosine + H2O <=> Inosine + Ammonia (R01560, EC 3.5.4.4). Catalysed by adenosine deaminase: G7063_02970, G7063_04330; purine-nucleoside/S-methyl-5'-thioadenosine phosphorylase / adenosine deaminase: pgeF (G7063_06505).
Step 5: Inosine <=> Hypoxanthine. Inosine + Orthophosphate <=> Hypoxanthine + alpha-D-Ribose 1-phosphate (R01863, EC 2.4.2.1). Catalysed by purine-nucleoside phosphorylase: G7063_04370; purine-nucleoside/S-methyl-5'-thioadenosine phosphorylase / adenosine deaminase: pgeF.
Step 6: Hypoxanthine => Xanthine. Reaction R01768 or R01769. No gene is listed for this step.
Step 7: Xanthine => Urate. Reaction R02103 or R02107. No gene is listed for this step.

[Guanine ribonucleotide degradation, GMP => Urate (module M00959, partly present)]
Step 1: GMP => Guanosine. GMP + H2O <=> Guanosine + Orthophosphate (R01227, EC 3.1.3.5). Catalysed by 5'-nucleotidase: G7063_03775; 5'-nucleotidase: G7063_13750; 5'/3'-nucleotidase: G7063_02065.
Step 2: Guanosine <=> Guanine. Guanosine + Orthophosphate <=> Guanine + alpha-D-Ribose 1-phosphate (R02147, EC 2.4.2.1). Catalysed by purine-nucleoside phosphorylase: G7063_04370; purine-nucleoside/S-methyl-5'-thioadenosine phosphorylase / adenosine deaminase: pgeF.
Step 3: Guanine => Xanthine. Reaction R01676. No gene is listed for this step.
Step 4: Xanthine => Urate. Reaction R02103 or R02107. No gene is listed for this step.

[Further reactions]
  D-Ribose 5-phosphate => 5-Phospho-alpha-D-ribose 1-diphosphate. ATP + D-Ribose 5-phosphate <=> AMP + 5-Phospho-alpha-D-ribose 1-diphosphate (R01049, EC 2.7.6.1). Catalysed by ribose-phosphate pyrophosphokinase: G7063_11695.
  1-(5'-Phosphoribosyl)-5-amino-4-imidazolecarboxamide <=> 5-Amino-4-imidazolecarboxyamide. 1-(5'-Phosphoribosyl)-5-amino-4-imidazolecarboxamide + Diphosphate <=> 5-Amino-4-imidazolecarboxyamide + 5-Phospho-alpha-D-ribose 1-diphosphate (R04378, EC 2.4.2.7). Catalysed by adenine phosphoribosyltransferase: G7063_08135.
  Hypoxanthine => IMP. IMP + Diphosphate <=> Hypoxanthine + 5-Phospho-alpha-D-ribose 1-diphosphate (R01132, EC 2.4.2.8). Catalysed by hypoxanthine phosphoribosyltransferase: hpt (G7063_12815).
  Adenine <=> Deoxyadenosine. Deoxyadenosine + Orthophosphate <=> Adenine + 2-Deoxy-D-ribose 1-phosphate (R02557, EC 2.4.2.1). Catalysed by purine-nucleoside phosphorylase: G7063_04370.
  dAMP <=> dADP. ATP + dAMP <=> ADP + dADP (R01547, EC 2.7.4.3). Catalysed by adenylate kinase: G7063_03255.
  dAMP <=> Deoxyadenosine. dAMP + H2O <=> Deoxyadenosine + Orthophosphate (R02088, EC 3.1.3.5). Catalysed by 5'-nucleotidase: G7063_03775; 5'-nucleotidase: G7063_13750; 5'/3'-nucleotidase: G7063_02065.
  Deoxyadenosine => Deoxyinosine. Deoxyadenosine + H2O <=> Deoxyinosine + Ammonia (R02556, EC 3.5.4.4). Catalysed by adenosine deaminase: G7063_02970, G7063_04330.
  Deoxyinosine <=> Hypoxanthine. Deoxyinosine + Orthophosphate <=> Hypoxanthine + 2-Deoxy-D-ribose 1-phosphate (R02748, EC 2.4.2.1). Catalysed by purine-nucleoside phosphorylase: G7063_04370.
  AMP <=> Adenine. AMP + Diphosphate <=> Adenine + 5-Phospho-alpha-D-ribose 1-diphosphate (R00190, EC 2.4.2.7). Catalysed by adenine phosphoribosyltransferase: G7063_08135.
  Adenosine <=> Adenine. Adenosine + Orthophosphate <=> Adenine + alpha-D-Ribose 1-phosphate (R01561, EC 2.4.2.1). Catalysed by purine-nucleoside phosphorylase: G7063_04370; purine-nucleoside/S-methyl-5'-thioadenosine phosphorylase / adenosine deaminase: pgeF.
  Xanthine => Xanthosine 5'-phosphate. Xanthosine 5'-phosphate + Diphosphate <=> Xanthine + 5-Phospho-alpha-D-ribose 1-diphosphate (R02142, EC 2.4.2.8). Catalysed by hypoxanthine phosphoribosyltransferase: hpt.
  Xanthosine 5'-phosphate => Xanthosine. Xanthosine 5'-phosphate + H2O <=> Xanthosine + Orthophosphate (R02719, EC 3.1.3.5). Catalysed by 5'-nucleotidase: G7063_03775; 5'-nucleotidase: G7063_13750; 5'/3'-nucleotidase: G7063_02065.
  Xanthosine <=> Xanthine. Xanthosine + Orthophosphate <=> Xanthine + alpha-D-Ribose 1-phosphate (R02297, EC 2.4.2.1). Catalysed by purine-nucleoside phosphorylase: G7063_04370.
  Carbamoyl phosphate => HCO3- + Ammonia. ATP + Ammonia + HCO3- <=> ADP + Carbamoyl phosphate + H2O (R00150, EC 2.7.2.2). Catalysed by carbamate kinase: G7063_12405.
  ADP => P1,P4-Bis(5'-adenosyl)tetraphosphate. ADP + ATP <=> Orthophosphate + P1,P4-Bis(5'-adenosyl)tetraphosphate (R00126, EC 2.7.7.53). Catalysed by ATP adenylyltransferase: G7063_08235.
  ATP => 3',5'-Cyclic AMP. ATP <=> 3',5'-Cyclic AMP + Diphosphate (R00089, EC 4.6.1.1). Catalysed by adenylate cyclase: G7063_04505.
  ATP => dATP. ATP + Formate <=> dATP + CO2 + H2O (R11634, EC 1.1.98.6). Catalysed by ribonucleoside-triphosphate reductase (formate): nrdD (G7063_01650).
  GMP => IMP. IMP + Ammonia + NADP+ <=> GMP + NADPH + H+ (R01134, EC 1.7.1.7). Catalysed by GMP reductase: G7063_08445.
  Guanine => GMP. GMP + Diphosphate <=> Guanine + 5-Phospho-alpha-D-ribose 1-diphosphate (R01229, EC 2.4.2.8). Catalysed by hypoxanthine phosphoribosyltransferase: hpt.
  dGTP => dGMP. dGTP + H2O <=> dGMP + Diphosphate (R01855, EC 3.6.1.-). Catalysed by XTP/dITP diphosphohydrolase: rdgB (G7063_05105).
  dGMP <=> Deoxyguanosine. dGMP + H2O <=> Deoxyguanosine + Orthophosphate (R01968, EC 3.1.3.5). Catalysed by 5'-nucleotidase: G7063_03775; 5'-nucleotidase: G7063_13750; 5'/3'-nucleotidase: G7063_02065.
  dGMP <=> dGDP. ATP + dGMP <=> ADP + dGDP (R02090, EC 2.7.4.8). Catalysed by guanylate kinase: gmk.
  N6-Succino-2-amino-2'-deoxyadenylate => dZMP. N6-Succino-2-amino-2'-deoxyadenylate <=> dZMP + Fumarate (R12851, EC 4.3.2.2). Catalysed by adenylosuccinate lyase: purB.
  dZMP => dZDP. dZMP + ATP <=> dZDP + ADP (R12852, EC 2.7.4.8). Catalysed by guanylate kinase: gmk.
  dZDP => dZTP. dZDP + ATP <=> dZTP + ADP (R12853, EC 2.7.4.6). Catalysed by nucleoside-diphosphate kinase: ndk.
  Deoxyguanosine <=> Guanine. Deoxyguanosine + Orthophosphate <=> Guanine + 2-Deoxy-D-ribose 1-phosphate (R01969, EC 2.4.2.1). Catalysed by purine-nucleoside phosphorylase: G7063_04370.
  dGTP => Deoxyguanosine. dGTP + H2O <=> Deoxyguanosine + Triphosphate (R01856, EC 3.1.5.1). Catalysed by dGTPase: G7063_09260.
  GTP => Guanosine 3'-diphosphate 5'-triphosphate. ATP + GTP <=> AMP + Guanosine 3'-diphosphate 5'-triphosphate (R00429, EC 2.7.6.5). Catalysed by GTP diphosphokinase / guanosine-3',5'-bis(diphosphate) 3'-diphosphatase: G7063_08130; GTP pyrophosphokinase: G7063_06685.
  Guanosine 3'-diphosphate 5'-triphosphate <=> Guanosine 3',5'-bis(diphosphate). Guanosine 3'-diphosphate 5'-triphosphate + H2O <=> Guanosine 3',5'-bis(diphosphate) + Orthophosphate (R03409, EC 3.6.1.11, 3.6.1.40). Catalysed by exopolyphosphatase / guanosine-5'-triphosphate,3'-diphosphate pyrophosphatase: G7063_11575, G7063_14055.
  Guanosine 3',5'-bis(diphosphate) <=> GDP. Guanosine 3',5'-bis(diphosphate) + H2O <=> GDP + Diphosphate (R00336, EC 3.1.7.2). Catalysed by GTP diphosphokinase / guanosine-3',5'-bis(diphosphate) 3'-diphosphatase: G7063_08130.
  GTP => 3',5'-Cyclic GMP. GTP <=> 3',5'-Cyclic GMP + Diphosphate (R00434, EC 4.6.1.1). Catalysed by adenylate cyclase: G7063_04505.
  GTP => dGTP. GTP + Formate <=> dGTP + CO2 + H2O (R11633, EC 1.1.98.6). Catalysed by ribonucleoside-triphosphate reductase (formate): nrdD.
  IDP <=> ITP. ATP + IDP <=> ADP + ITP (R00722, EC 2.7.4.6). Catalysed by nucleoside-diphosphate kinase: ndk.
  ITP => IMP. ITP + H2O <=> IMP + Diphosphate (R00720, EC 3.6.1.66). Catalysed by XTP/dITP diphosphohydrolase: rdgB.
  alpha-D-Ribose 1-phosphate <=> D-Ribose 5-phosphate (R01057, EC 5.4.2.2). Catalysed by phosphoglucomutase: G7063_00495.
  XTP => Xanthosine 5'-phosphate. XTP + H2O <=> Xanthosine 5'-phosphate + Diphosphate (R02720, EC 3.6.1.66). Catalysed by XTP/dITP diphosphohydrolase: rdgB.
  dIDP <=> dITP. ATP + dIDP <=> ADP + dITP (R03530, EC 2.7.4.6). Catalysed by nucleoside-diphosphate kinase: ndk.
  dITP => 2'-Deoxyinosine 5'-phosphate. dITP + H2O <=> 2'-Deoxyinosine 5'-phosphate + Diphosphate (R03531, EC 3.6.1.66). Catalysed by XTP/dITP diphosphohydrolase: rdgB.
  3'-AMP => Adenosine. 3'-AMP + H2O <=> Adenosine + Orthophosphate (R01562, EC 3.1.3.6). Catalysed by 5'/3'-nucleotidase: G7063_02065.
  Guanosine 3'-phosphate => Guanosine. Guanosine 3'-phosphate + H2O <=> Guanosine + Orthophosphate (R02148, EC 3.1.3.6). Catalysed by 5'/3'-nucleotidase: G7063_02065.
  Sulfate => Adenylyl sulfate. ATP + Sulfate <=> Diphosphate + Adenylyl sulfate (R00529, EC 2.7.7.4). Catalysed by sulfate adenylyltransferase subunit 1: G7063_10680; sulfate adenylyltransferase subunit 2: cysD (G7063_10675).
  Adenylyl sulfate => P1,P4-Bis(5'-adenosyl)tetraphosphate. Adenylyl sulfate + ATP <=> Sulfate + P1,P4-Bis(5'-adenosyl)tetraphosphate (R01618, EC 2.7.7.53). Catalysed by ATP adenylyltransferase: G7063_08235.

[Modules complete in this genome]
  Adenine ribonucleotide biosynthesis, IMP => ADP,ATP (M00049)
  Guanine ribonucleotide biosynthesis, IMP => GDP,GTP (M00050)
  Deoxyribonucleotide biosynthesis, ADP/GDP/CDP/UDP => dATP/dGTP/dCTP/dUTP (M00053)
  PRPP biosynthesis, ribose-5P => PRPP (M00005)
